Organism: Flavobacterium seoulense. Proteins placed by automatic annotation (unreviewed entries).

Sub-pathway: 7,8-diaminononanoate from 8-amino-7-oxononanoate (SAM route)
Step 1 of 1: adenosylmethionine--8-amino-7-oxononanoate transaminase (EC 2.6.1.62). Genes: bioA (FEM21_01010, A0A066WVH6)
  (8S)-8-amino-7-oxononanoate + S-adenosyl-L-methionine = S-adenosyl-4-methylsulfanyl-2-oxobutanoate + (7R,8S)-7,8-diammoniononanoate [RHEA:16861]

Sub-pathway: biotin from 7,8-diaminononanoate
Step 1 of 2: dethiobiotin synthase (EC 6.3.3.3). Genes: bioD (FEM21_01000, A0A066WRA6)
  (7R,8S)-7,8-diammoniononanoate + CO2 + ATP = (4R,5S)-dethiobiotin + ADP + phosphate + 3 H(+) [RHEA:15805]
  (7R,8S)-8-amino-7-(carboxyamino)nonanoate + ATP = (4R,5S)-dethiobiotin + ADP + phosphate + H(+) [RHEA:63684]
Step 2 of 2: biotin synthase (EC 2.8.1.6). Genes: bioB (FEM21_01110, A0A066WVI6)
  (4R,5S)-dethiobiotin + (sulfur carrier)-SH + 2 reduced [2Fe-2S]-[ferredoxin] + 2 S-adenosyl-L-methionine = (sulfur carrier)-H + biotin + 2 5'-deoxyadenosine + 2 L-methionine + 2 oxidized [2Fe-2S]-[ferredoxin] [RHEA:22060]

Pathway: biotin biosynthesis (cofactor biosynthesis) in Flavobacterium seoulense.
